Organism: Paraglaciecola arctica BSs20135. Proteins placed by automatic annotation (unreviewed entries).

Sub-pathway: AMP from ADP
Step 1 of 1: adenylate kinase (EC 2.7.4.3). Genes: adk (GARC_2788, K6YST4)
  AMP + ATP = 2 ADP [RHEA:12973]

Sub-pathway: AMP from adenine
Step 1 of 1: adenine phosphoribosyltransferase (EC 2.4.2.7). Genes: apt (GARC_2812, K6YNM1)
  AMP + diphosphate = 5-phospho-alpha-D-ribose 1-diphosphate + adenine [RHEA:16609]

Pathway: AMP biosynthesis via salvage pathway (purine metabolism) in Paraglaciecola arctica BSs20135.
